Organism: Achlya hypogyna. Proteins placed by automatic annotation (unreviewed entries).

Sub-pathway: S-adenosyl-L-methionine from L-methionine
Step 1 of 1: methionine adenosyltransferase (EC 2.5.1.6). Genes: ACHHYP_03927 (A0A1V9Z2I5)
  L-methionine + ATP + H2O = S-adenosyl-L-methionine + phosphate + diphosphate [RHEA:21080]

Pathway: S-adenosyl-L-methionine biosynthesis (amino-acid biosynthesis) in Achlya hypogyna.
